L-threonine biosynthesis in Lacticaseibacillus manihotivorans DSM 13343 = JCM 12514

Class: Amino-acid biosynthesis. Proteins placed by automatic annotation (unreviewed entries).

Sub-pathway: L-threonine from L-aspartate
Step 1 of 5: aspartate kinase (EC 2.7.2.4). Genes: FD01_GL001579 (A0A0R1QRY5), FD01_GL001480 (A0A0R1QSH7)
  L-aspartate + ATP = 4-phospho-L-aspartate + ADP [RHEA:23776]
Step 2 of 5: aspartate-semialdehyde dehydrogenase (EC 1.2.1.11). Genes: asd (FD01_GL001581, A0A0R1QNE3)
  L-aspartate 4-semialdehyde + phosphate + NADP(+) = 4-phospho-L-aspartate + NADPH + H(+) [RHEA:24284]
Step 3 of 5: homoserine dehydrogenase (EC 1.1.1.3). Genes: FD01_GL001479 (A0A0R1QGE2), FD01_GL002302 (A0A0R1R5X9)
  L-homoserine + NADP(+) = L-aspartate 4-semialdehyde + NADPH + H(+) [RHEA:15761]
Step 4 of 5: homoserine kinase (EC 2.7.1.39). Genes: thrB (FD01_GL001477, A0A0R1QP20)
  L-homoserine + ATP = O-phospho-L-homoserine + ADP + H(+) [RHEA:13985]
